Alanine, aspartate and glutamate metabolism in Bacteroides faecalis
Subsystem of 2447885.3 (emmamglass/ProbioticsAndWomensHealth), a genome-scale metabolic model of Bacteroides faecalis. It holds 19 reactions and 37 genes.
The model file names no subsystems; reactions are grouped by the subsystem or pathway that their identifiers have in BiGG, VMH, KEGG or MetaCyc, so a group may be only a fragment of its pathway.
Identifiers like bcae:A4V03_06335 are KEGG genes, often of other species, which seem to stand in for this genome's matching genes.

1. 2-Oxosuccinamate amidohydrolase (rxn24177_c), EC 3.5.1.-, 3.5.1.3
   2-Oxosuccinamate + H2O ⇌ Oxaloacetate + NH3  (cytosol)
   Genes: bcae:A4V03_06335

2. 2-oxoglutarate-glutamate aminotransferase (rxn30355_c), EC 2.6.1.1
   2-Oxoglutarate + L-Aspartate ⇌ L-Glutamate + Oxaloacetate  (cytosol)
   Genes: bxy:BXY_44850 or tta:Theth_1270 or boa:Bovatus_02396 or tro:trd_A0452

3. Glutamate-Ammonia Ligase (rxn19836_c), EC 6.3.1.2
   L-Glutamate + ATP + NH3 → L-Glutamine + ADP + Phosphate + H+  (cytosol)
   Genes: bxy:BXY_06150 or boa:Bovatus_01205 or boa:Bovatus_04582

4. Glucosamine--Fructose-6-Phosphate Aminotransferase (Isomerizing) (rxn32371_c), EC 2.6.1.16
   L-Glutamine + D-fructose-6-phosphate ⇌ D-Glucosamine phosphate + L-Glutamate  (cytosol)
   Genes: bun:Bun01g_12670 or bth:BT_0554

5. Glutamate Dehydrogenase 2 (rxn27887_c), EC 1.4.1.3, 1.4.1.4
   H2O + NADP + L-Glutamate ⇌ NADPH + NH3 + 2-Oxoglutarate + H+  (cytosol)
   Genes: bcac:CGC64_17700 or bxy:BXY_12860 or bth:BT_4310 or mbj:KQ51_01037 or bcae:A4V03_10160 or boa:Bovatus_01195

6. 2-Oxoglutaramate amidohydrolase (rxn31885_c), EC 3.5.1.-, 3.5.1.111, 3.5.1.3
   2-Oxoglutaramate + H2O ⇌ NH3 + 2-Oxoglutarate  (cytosol)
   Genes: bcae:A4V03_06335

7. GOGAT (rxn27889_c), EC 1.4.1.13
   NADP + 2 L-Glutamate ⇌ NADPH + 2-Oxoglutarate + L-Glutamine + H+  (cytosol)
   Genes: bth:BT_4310 or bcae:A4V03_10160 or boa:Bovatus_01195

8. GLUN (rxn30680_c), EC 3.5.1.2, 3.5.1.38, 6.3.5.4
   H2O + L-Glutamine → NH3 + L-Glutamate  (cytosol)
   Genes: haxi:HAALTHF_04080n or bxy:BXY_01200 or bth:BT_2571 or bcac:CGC64_14275 or bxy:BXY_47490

9. GLUDC (rxn34786_c), EC 4.1.1.15
   L-Glutamate + H+ → GABA + CO2  (cytosol)
   Genes: bth:BT_2570

10. (S)-1-Pyrroline-5-Carboxylate:Nadp+ Oxidoreductase (rxn00504_c), EC 1.5.1.12
   2 H2O + NADP + 1-Pyrroline-5-carboxylate ⇌ NADPH + L-Glutamate + H+  (cytosol)

11. AS (rxn38046_c), EC 6.3.5.4
   H2O + ATP + L-Aspartate + L-Glutamine → PPi + AMP + L-Glutamate + 2 H+ + L-Asparagine  (cytosol)
   Genes: bth:BT_0551

12. ASNN (rxn30618_c), EC 3.5.1.1, 3.5.1.38
   H2O + L-Asparagine → NH3 + L-Aspartate  (cytosol)
   Genes: bxy:BXY_09900 or bcac:CGC64_14415 or bcae:A4V03_16510

13. L-Aspartate ammonia-lyase (rxn00347_c), EC 3.5.1.38, 4.3.1.1
   L-Aspartate ⇌ Fumarate + NH3  (cytosol)
   Genes: nev:NTE_00759 or bth:BT_2755

14. 2-(Nomega-L-arginino)succinate arginine-lyase (fumarate-forming) (rxn27716_c), EC 4.3.2.1
   L-Argininosuccinate ⇌ L-Arginine + Fumarate  (cytosol)
   Genes: bxy:BXY_47940

15. L-Aspartate:ammonia ligase (AMP-forming) (rxn00340_c), EC 6.3.1.1, 6.3.5.4
   ATP + NH3 + L-Aspartate → L-Asparagine + PPi + AMP + 2 H+  (cytosol)
   Genes: btho:Btheta7330_00913

16. L-Aspartate 4-Carboxy-Lyase (L-Alanine-Forming) (rxn00279_c), EC 4.1.1.12
   L-Aspartate + H+ → CO2 + L-Alanine  (cytosol)
   Genes: boa:Bovatus_00911

17. L-Alanine:NAD+ oxidoreductase (deaminating) (rxn00278_c), EC 1.4.1.1
   H2O + NAD + L-Alanine ⇌ NADH + NH3 + Pyruvate + H+  (cytosol)
   Genes: rhoz:GXP67_17080 or bth:BT_1554 or boa:Bovatus_01642

18. L-ASPARTATE-OXIDASE-RXN (rxn32053_c), EC 1.4.3.16, 1.4.3.2
   H2O + O2 + L-Aspartate → NH3 + H2O2 + Oxaloacetate  (cytosol)
   Genes: bsa:Bacsa_2424

19. ARGSS (rxn27717_c), EC 6.3.4.5
   Citrulline + ATP + L-Aspartate → L-Argininosuccinate + PPi + AMP + 2 H+  (cytosol)
   Genes: bxy:BXY_48120 or bbl:BLBBGE_313

Genes: nev:NTE_00759, bth:BT_2755, bxy:BXY_06150, boa:Bovatus_01205, boa:Bovatus_04582, btho:Btheta7330_00913, bun:Bun01g_12670, bth:BT_0554, bcae:A4V03_06335, haxi:HAALTHF_04080n, bxy:BXY_01200, bth:BT_2571, bcac:CGC64_14275, bxy:BXY_47490, bxy:BXY_44850, tta:Theth_1270, boa:Bovatus_02396, tro:trd_A0452, bcac:CGC64_17700, bxy:BXY_12860, bth:BT_4310, mbj:KQ51_01037, bcae:A4V03_10160, boa:Bovatus_01195, bxy:BXY_09900, bcac:CGC64_14415, bcae:A4V03_16510, boa:Bovatus_00911, rhoz:GXP67_17080, bth:BT_1554, boa:Bovatus_01642, bth:BT_2570, bsa:Bacsa_2424, bxy:BXY_48120, bbl:BLBBGE_313, bxy:BXY_47940, bth:BT_0551